Organism: Enterococcus gallinarum. Proteins placed by automatic annotation (unreviewed entries).

Sub-pathway: chorismate from D-erythrose 4-phosphate and phosphoenolpyruvate
Step 2 of 7: 3-dehydroquinate synthase (EC 4.2.3.4). Genes: aroB (NCTC12360_00707, A0A376GW79)
  7-phospho-2-dehydro-3-deoxy-D-arabino-heptonate = 3-dehydroquinate + phosphate [RHEA:21968]
Step 3 of 7: 3-dehydroquinate dehydratase (EC 4.2.1.10). Genes: aroD (NCTC12360_01465, A0A376GY89)
  3-dehydroquinate = 3-dehydroshikimate + H2O [RHEA:21096]
Step 4 of 7: shikimate dehydrogenase (NADP(+)) (EC 1.1.1.25); quinate/shikimate dehydrogenase [NAD(P)(+)] (EC 1.1.1.282); quinate/shikimate dehydrogenase (NAD(+)) (EC 1.1.1.24). Genes: aroE (NCTC12360_00709, A0A376H1K8)
  shikimate + NADP(+) = 3-dehydroshikimate + NADPH + H(+) [RHEA:17737]
  L-quinate + NAD(+) = 3-dehydroquinate + NADH + H(+) [RHEA:22364]
  shikimate + NAD(+) = 3-dehydroshikimate + NADH + H(+) [RHEA:17741]
Step 5 of 7: shikimate kinase (EC 2.7.1.71). Genes: aroL (NCTC12360_00703, A0A376GX75)
  shikimate + ATP = 3-phosphoshikimate + ADP + H(+) [RHEA:13121]
Step 6 of 7: 3-phosphoshikimate 1-carboxyvinyltransferase (EC 2.5.1.19). Genes: aroA (NCTC12360_00704, A0A376GWD4)
  3-phosphoshikimate + phosphoenolpyruvate = 5-O-(1-carboxyvinyl)-3-phosphoshikimate + phosphate [RHEA:21256]
Step 7 of 7: chorismate synthase (EC 4.2.3.5). Genes: aroC (NCTC12360_00706, A0A376H0F3)
  5-O-(1-carboxyvinyl)-3-phosphoshikimate = chorismate + phosphate [RHEA:21020]

Pathway: chorismate biosynthesis (metabolic intermediate biosynthesis) in Enterococcus gallinarum.
